Pathway: RNA degradation - Arthrobacter polaris
KEGG pathway apoa03018
Organism: Arthrobacter polaris (Prokaryotes > Bacteria > Actinomycetota > Arthrobacter)
The steps and any description are KEGG's general ones. This genome's genes are matched to them by orthology.
Only part of this genome's gene assignments is listed here.
Class: Genetic Information Processing > Folding, sorting and degradation

Genes
  J0916_12405: RNA degradosome polyphosphate kinase [K00937; EC 2.7.4.1]
  J0916_03715: polyribonucleotide nucleotidyltransferase [K00962; EC 2.7.7.8]
  J0916_14765: CCA tRNA nucleotidyltransferase [K00970; EC 2.7.7.19]
  eno (J0916_02055): phosphopyruvate hydratase [K01689; EC 4.2.1.11]
  J0916_16560: ATP-dependent DNA helicase RecQ [K03654; EC 5.6.2.4]
  dnaK (J0916_15660): molecular chaperone DnaK [K04043]
  groL (J0916_01160): chaperonin GroEL [K04077; EC 5.6.1.7]
  groL (J0916_11860): chaperonin GroEL [K04077; EC 5.6.1.7]
  J0916_12510: DEAD/DEAH box helicase [K05592; EC 5.6.2.7]
  J0916_07975: Rne/Rng family ribonuclease [K08300; EC 3.1.26.12]
